SPHK2: predicted functional interactions
Reactome functional interaction network. Organism: Homo sapiens.

SPHK2 has a predicted functional interaction (classifier score) with FYN (0.91), PRKAA1 (0.89), SPHK1 (0.92).